Pathway: Glycosphingolipid biosynthesis - globo and isoglobo series - Mus caroli (Ryukyu mouse)
KEGG pathway mcal00603
Organism: Mus caroli (Ryukyu mouse) (Eukaryotes > Animals > Mammals > Rodents)
Genes are placed on KEGG's reference pathway by orthology. The organism may not use every step.
Class: Metabolism > Glycan biosynthesis and metabolism

Glycosphingolipid biosynthesis, globo-series, LacCer => Gb4Cer (module M00068, complete in this genome):
1) Lactosylceramide => Globotriaosylceramide. UDP-D-galactose + Lactosylceramide <=> UDP + Globotriaosylceramide (R05960, EC 2.4.1.228). Catalysed by lactosylceramide 4-alpha-galactosyltransferase: A4galt (110310458).
2) Globotriaosylceramide => Globoside. UDP-N-acetyl-D-galactosamine + Globotriaosylceramide <=> UDP + Globoside (R05962, EC 2.4.1.79). Catalysed by galactosylgalactosylglucosylceramide beta-D-acetylgalactosaminyltransferase: B3galnt1 (110291625).

Further reactions:
  Lactosylceramide => iGb3-Cer. UDP-D-galactose + Lactosylceramide <=> UDP + iGb3-Cer (R11320, EC 2.4.1.87). Catalysed by alpha-1,3-galactosyltransferase 2: A3galt2 (110292229).
  iGb3-Cer => iGb4-Cer. UDP-N-acetyl-D-galactosamine + iGb3-Cer <=> UDP + iGb4-Cer (R11321, EC 2.4.1.79). Catalysed by galactosylgalactosylglucosylceramide beta-D-acetylgalactosaminyltransferase: B3galnt1.
  iGb4-Cer => (Gal)2 (GalNAc)2 (Glc)1 (Cer)1. UDP-N-acetyl-D-galactosamine + iGb4-Cer <=> UDP + G02977 (R11322, EC 2.4.1.88). Catalysed by globoside alpha-N-acetylgalactosaminyltransferase: Gbgt1 (110290105).
  Globotriaosylceramide => Lactosylceramide. H2O + Globotriaosylceramide <=> D-Galactose + Lactosylceramide (R05961, EC 3.2.1.22). Catalysed by alpha-galactosidase: Gla (110286683).
  Globoside => Globotriaosylceramide. H2O + Globoside <=> N-Acetyl-D-galactosamine + Globotriaosylceramide (R05963, EC 3.2.1.52). Catalysed by hexosaminidase: Hexa (110301320), Hexb (110307867).
  Globoside => Galactosylgloboside. UDP-D-galactose + Globoside <=> UDP + Galactosylgloboside (R05964, EC 2.4.1.-). Catalysed by beta-1,3-galactosyltransferase 5: B3galt5 (110311895).
  (Gal)4 (GalNAc)1 (Glc)1 (GlcNAc)1 (Cer)1 => (Gal)4 (GalNAc)1 (Glc)1 (GlcNAc)1 (LFuc)1 (Cer)1. GDP-L-fucose + G00103 <=> GDP + G00104 (R05904, EC 2.4.1.152). Catalysed by 4-galactosyl-N-acetylglucosaminide 3-alpha-L-fucosyltransferase: Fut9 (110293483).
  Galactosylgloboside => Monosialylgalactosylgloboside. CMP-N-acetylneuraminate + Galactosylgloboside <=> CMP + Monosialylgalactosylgloboside (R05967, EC 2.4.3.2). Catalysed by beta-galactoside alpha-2,3-sialyltransferase (sialyltransferase 4A): St3gal1 (110310896); beta-galactoside alpha-2,3-sialyltransferase (sialyltransferase 4B): St3gal2 (110300913).
  Monosialylgalactosylgloboside => V3(NeuAc)2-Gb5Cer. Monosialylgalactosylgloboside + CMP-N-acetylneuraminate <=> V3(NeuAc)2-Gb5Cer + CMP (R13175, EC 2.4.3.8). Catalysed by alpha-N-acetylneuraminate alpha-2,8-sialyltransferase (sialyltransferase 8A): St8sia1 (110296666).
  Galactosylgloboside => Globo-H. GDP-L-fucose + Galactosylgloboside <=> GDP + Globo-H (R05968, EC 2.4.1.69). Catalysed by galactoside 2-L-fucosyltransferase 1/2: 110298382, Fut2 (110298509), Fut1 (110299147).
  Globo-H => Globo-A. Globo-H + UDP-N-acetyl-D-galactosamine <=> Globo-A + UDP (R13171, EC 2.4.1.40). Catalysed by histo-blood group ABO system transferase: Abo (110289771).
  Globo-H => Globo-B. Globo-H + UDP-D-galactose <=> Globo-B + UDP (R13172, EC 2.4.1.37). Catalysed by histo-blood group ABO system transferase: Abo.
  Globoside => Forssman antigen. UDP-N-acetyl-D-galactosamine + Globoside <=> UDP + Forssman antigen (R05965, EC 2.4.1.88). Catalysed by globoside alpha-N-acetylgalactosaminyltransferase: Gbgt1.
  Forssman antigen => Globoside. H2O + Forssman antigen <=> N-Acetyl-D-galactosamine + Globoside (R05966, EC 3.2.1.49). Catalysed by alpha-N-acetylgalactosaminidase: Naga (110310380).
  Globoside => IV4-alpha-Gal-Gb4Cer. UDP-D-galactose + Globoside <=> UDP + IV4-alpha-Gal-Gb4Cer (R11376, EC 2.4.1.228). Catalysed by lactosylceramide 4-alpha-galactosyltransferase: A4galt.
  IV4-alpha-Gal-Gb4Cer => NORint. UDP-N-acetyl-D-galactosamine + IV4-alpha-Gal-Gb4Cer <=> UDP + NORint (R11379, EC 2.4.1.79). Catalysed by galactosylgalactosylglucosylceramide beta-D-acetylgalactosaminyltransferase: B3galnt1.
  NORint => NOR2 antigen. UDP-D-galactose + NORint <=> UDP + NOR2 antigen (R11377, EC 2.4.1.228). Catalysed by lactosylceramide 4-alpha-galactosyltransferase: A4galt.

Compounds on the reference map, across all species:
Lactosylceramide; Globotriaosylceramide; Globoside; Forssman antigen; IV3GalNAcb-Gb4Cer; Galactosylgloboside; Monosialylgalactosylgloboside; Globo-H; V3(NeuAc)2-Gb5Cer; (Gal)3 (GalNAc)1 (Glc)1 (Neu5Ac)2 (Cer)1; (Gal)3 (GalNAc)1 (Glc)1 (GlcNAc)1 (Cer)1; (Gal)4 (GalNAc)1 (Glc)1 (GlcNAc)1 (Cer)1; (Gal)4 (GalNAc)1 (Glc)1 (GlcNAc)1 (LFuc)1 (Cer)1; GalGb3Cer; (Gal)4 (Glc)1 (Cer)1; (Gal)5 (Glc)1 (Cer)1; Disialosylglobopentaosylceramide; iGb4-Cer; iGb3-Cer; Globo-A; (Gal)2 (GalNAc)2 (Glc)1 (Cer)1; IV4-alpha-Gal-Gb4Cer; NORint; NOR2 antigen; Globo-B

Modules complete in this genome:
  Glycosphingolipid biosynthesis, globo-series, LacCer => Gb4Cer (M00068)

Related pathways:
  Sphingolipid metabolism
